Organism: Bradyrhizobium commune. Proteins placed by automatic annotation (unreviewed entries).

Sub-pathway: UDP-N-acetyl-alpha-D-glucosamine from N-acetyl-alpha-D-glucosamine 1-phosphate
Step 1 of 1: UDP-N-acetylglucosamine diphosphorylase (EC 2.7.7.23); glucosamine-1-phosphate N-acetyltransferase (EC 2.3.1.157). Genes: glmU (IC761_17805, A0A7S9DC32)
  N-acetyl-alpha-D-glucosamine 1-phosphate + UTP + H(+) = UDP-N-acetyl-alpha-D-glucosamine + diphosphate [RHEA:13509]
  alpha-D-glucosamine 1-phosphate + acetyl-CoA = N-acetyl-alpha-D-glucosamine 1-phosphate + CoA + H(+) [RHEA:13725]

Pathway: UDP-N-acetyl-alpha-D-glucosamine biosynthesis (nucleotide-sugar biosynthesis) in Bradyrhizobium commune.
